Organism: Liquorilactobacillus mali KCTC 3596 = DSM 20444. Proteins placed by automatic annotation (unreviewed entries).

Other members. Genes: FD00_GL002518 (A0A0R2DV26)

Pathway: Fe-Mo cofactor biosynthesis (cofactor biosynthesis) in Liquorilactobacillus mali KCTC 3596 = DSM 20444.
